Amino acid metabolism > degradation > gamma-aminobutyrate (GABA)
Utricularia gibba, MapMan bin assignment (PLAZA 5.0)

Identifier: 4.2.2
Parent bin: Amino acid metabolism > degradation
Child terms with annotated genes: Amino acid metabolism > degradation > gamma-aminobutyrate (GABA) > succinate formation (2); Amino acid metabolism > degradation > gamma-aminobutyrate (GABA) > gamma-hydroxybutyrate formation (2)

Amino acid metabolism > degradation > gamma-aminobutyrate (GABA) > succinate formation (2):
unitig_26.g10057, unitig_749.g13692

Amino acid metabolism > degradation > gamma-aminobutyrate (GABA) > gamma-hydroxybutyrate formation (2):
unitig_899.g14769, unitig_60.g25719
